Pathway: Toluene degradation - Martelella lutilitoris
KEGG pathway mlut00623
Organism: Martelella lutilitoris (Prokaryotes > Bacteria > Alphaproteobacteria > Martelella)
Projected from a reference pathway through KEGG orthologs, so not all of it need apply to this organism.
Class: Metabolism > Xenobiotics biodegradation and metabolism

[Reactions]
  Toluene => o-Cresol. Toluene + Oxygen + NADH + H+ <=> o-Cresol + NAD+ + H2O (R03560, EC 1.14.13.243). Catalysed by phenol/toluene 2-monooxygenase (NADH) P3/A3: JET14_11655; phenol/toluene 2-monooxygenase (NADH) P1/A1: JET14_11645; phenol/toluene 2-monooxygenase (NADH) P2/A2: JET14_11650; phenol/toluene 2-monooxygenase (NADH) P4/A4: JET14_11660; phenol/toluene 2-monooxygenase (NADH) P5/A5: JET14_11665; phenol/toluene 2-monooxygenase (NADH) P0/A0: JET14_11640.
  o-Cresol => 2,3-Dihydroxytoluene. o-Cresol + Oxygen + NADH + H+ <=> 2,3-Dihydroxytoluene + NAD+ + H2O (R03608, EC 1.14.13.243). Catalysed by phenol/toluene 2-monooxygenase (NADH) P3/A3: JET14_11655; phenol/toluene 2-monooxygenase (NADH) P1/A1: JET14_11645; phenol/toluene 2-monooxygenase (NADH) P2/A2: JET14_11650; phenol/toluene 2-monooxygenase (NADH) P4/A4: JET14_11660; phenol/toluene 2-monooxygenase (NADH) P5/A5: JET14_11665; phenol/toluene 2-monooxygenase (NADH) P0/A0: JET14_11640.
  2-Chloro-5-methylmaleylacetate => 5-Methylmaleylacetate. 2-Chloro-5-methylmaleylacetate + NADH + H+ <=> 5-Methylmaleylacetate + NAD+ + Hydrochloric acid (R09223, EC 1.3.1.32). Catalysed by maleylacetate reductase: JET14_22385.
  5-Methylmaleylacetate => 2-Methyl-3-oxoadipate. 5-Methylmaleylacetate + NADH + H+ <=> 2-Methyl-3-oxoadipate + NAD+ (R09224, EC 1.3.1.32). Catalysed by maleylacetate reductase: JET14_22385.
